XMP biosynthesis via de novo pathway in Mycobacterium heidelbergense

Class: Purine metabolism. Proteins placed by automatic annotation (unreviewed entries).

Sub-pathway: XMP from IMP
Step 1 of 1: IMP dehydrogenase (EC 1.1.1.205). Genes: guaB (BST25_15965, A0A1X0DJC6)
  IMP + NAD(+) + H2O = XMP + NADH + H(+) [RHEA:11708]
